L-arginine biosynthesis in Triticum aestivum

Class: Amino-acid biosynthesis. Proteins placed by automatic annotation (unreviewed entries).

Sub-pathway: N(2)-acetyl-L-ornithine from L-glutamate
Step 1 of 4: amino-acid N-acetyltransferase (EC 2.3.1.1). Genes: LOC123052261 (A0A1D5UV92), LOC123188140 (A0A3B6AVL9), LOC123044397 (A0A3B6C393), TraesCS3D02G274700 (A0A3B6GV33), LOC123150984 (A0A3B6RDJ0), LOC123156316 (A0A3B6SBN7), LOC123164033 (A0A3B6TI71)
  L-glutamate + acetyl-CoA = N-acetyl-L-glutamate + CoA + H(+) [RHEA:24292]
Step 1 of 4: amino-acid N-acetyltransferase (EC 2.3.1.1); glutamate N-acetyltransferase (EC 2.3.1.35). Genes: LOC123085481 (A0A3B6HQ15), LOC123092565 (A0A3B6IS60), LOC123097867 (A0A3B6JLG9)
  L-glutamate + acetyl-CoA = N-acetyl-L-glutamate + CoA + H(+) [RHEA:24292]
  N(2)-acetyl-L-ornithine + L-glutamate = N-acetyl-L-glutamate + L-ornithine [RHEA:15349]
Step 3 of 4: N-acetyl-gamma-glutamyl-phosphate reductase (EC 1.2.1.38). Genes: LOC123086820 (A0A3B6HVJ9), LOC123091148 (A0A3B6IP32), LOC123096152 (A0A3B6JES3)
  N-acetyl-L-glutamate 5-semialdehyde + phosphate + NADP(+) = N-acetyl-L-glutamyl 5-phosphate + NADPH + H(+) [RHEA:21588]
Step 4 of 4: acetylornithine transaminase (EC 2.6.1.11). Genes: LOC123189760 (A0A3B5XV05), LOC123110058 (A0A3B5YSI9), LOC123180290 (A0A3B5ZQX2)
  N(2)-acetyl-L-ornithine + 2-oxoglutarate = N-acetyl-L-glutamate 5-semialdehyde + L-glutamate [RHEA:18049]

Not placed at a step:
Other members. Genes: LOC123054635 (A0A3B5Y2C2), LOC123131536 (A0A3B5YYM1), LOC123181902 (A0A3B5ZVJ0), LOC123150984 (A0A3B6RE52), LOC123164033 (A0A3B6TDJ9)
